Pathway: alpha-Linolenic acid metabolism - Desulfofustis limnaeus
KEGG pathway dlm00592
Organism: Desulfofustis limnaeus (Prokaryotes > Bacteria > Thermodesulfobacteriota > Desulfofustis)
Projected from a reference pathway through KEGG orthologs, so not all of it need apply to this organism.
Class: Metabolism > Lipid metabolism

[Reactions]
  3-Oxo-OPC8-CoA => OPC6-CoA. OPC6-CoA + Acetyl-CoA <=> CoA + 3-Oxo-OPC8-CoA (R07891, EC 2.3.1.16). Catalysed by acetyl-CoA acyltransferase: DPPLL_26810.
  3-Oxo-OPC6-CoA => OPC4-CoA. OPC4-CoA + Acetyl-CoA <=> CoA + 3-Oxo-OPC6-CoA (R07895, EC 2.3.1.16). Catalysed by acetyl-CoA acyltransferase: DPPLL_26810.
  3-Oxo-OPC4-CoA => (+)-7-Isojasmonic acid CoA. (+)-7-Isojasmonic acid CoA + Acetyl-CoA <=> CoA + 3-Oxo-OPC4-CoA (R07899, EC 2.3.1.16). Catalysed by acetyl-CoA acyltransferase: DPPLL_26810.
  Phosphatidylcholine => (9Z,12Z,15Z)-Octadecatrienoic acid. Phosphatidylcholine + H2O <=> 1-Acyl-sn-glycero-3-phosphocholine + (9Z,12Z,15Z)-Octadecatrienoic acid (R07859, EC 3.1.1.4). Catalysed by phospholipase A1/A2: pldA (DPPLL_27770).
  Phosphatidylcholine => (9Z,12Z,15Z)-Octadecatrienoic acid. Phosphatidylcholine + H2O <=> 2-Acyl-sn-glycero-3-phosphocholine + (9Z,12Z,15Z)-Octadecatrienoic acid (R07860, EC 3.1.1.32). Catalysed by phospholipase A1/A2: pldA.
